Organism: Ramlibacter montanisoli. Proteins placed by automatic annotation (unreviewed entries).

Sub-pathway: GDP-L-fucose from GDP-alpha-D-mannose
Step 2 of 2: GDP-L-fucose synthase (EC 1.1.1.271). Genes: fcl (HK415_14730, A0A849KGX5)
  GDP-beta-L-fucose + NADP(+) = GDP-4-dehydro-alpha-D-rhamnose + NADPH + H(+) [RHEA:18885]

Pathway: GDP-L-fucose biosynthesis via de novo pathway (nucleotide-sugar biosynthesis) in Ramlibacter montanisoli.
